Lateral root development

Organism: Corymbia citriodora
Source: Plant Reactome R-CCI-9030693; GO: lateral root development (GO:0048527)

Inferred computationally, by protein orthology, from the curated rice pathway; names of forms and residue numbers follow that pathway's proteins.

Parent pathway: Root structure development
Sub-pathways:
- Lateral root initiation (followed by: Lateral root emergence)
- Lateral root emergence

Genes (sub-pathways included) (5): gene-BT93_D1166, gene-BT93_H1806, gene-BT93_H2908, gene-BT93_K0654, gene-BT93_K0784